Organism: Scedosporium apiospermum. Proteins placed by automatic annotation (unreviewed entries).

Member: triose-phosphate isomerase (EC 5.3.1.1). Genes: SAPIO_CDS7740 (A0A084G2K8)
  D-glyceraldehyde 3-phosphate = dihydroxyacetone phosphate [RHEA:18585]
Member: phosphoenolpyruvate carboxykinase (ATP) (EC 4.1.1.49). Genes: SAPIO_CDS10904 (A0A084FUU2)
  oxaloacetate + ATP = phosphoenolpyruvate + ADP + CO2 [RHEA:18617]
Member: pyruvate carboxylase (EC 6.4.1.1). Genes: SAPIO_CDS3574 (A0A084GB36), SAPIO_CDS2380 (A0A084GCD1)
  hydrogencarbonate + pyruvate + ATP = oxaloacetate + ADP + phosphate + H(+) [RHEA:20844]

Pathway: gluconeogenesis (carbohydrate biosynthesis) in Scedosporium apiospermum.
